Malonyl-CoA biosynthesis in Cryomyces minteri

Class: Lipid metabolism. Proteins placed by automatic annotation (unreviewed entries).

Sub-pathway: malonyl-CoA from acetyl-CoA
Step 1 of 1: biotin carboxylase (EC 6.3.4.14); acetyl-CoA carboxylase (EC 6.4.1.2). Genes: B0A49_09638 (A0A4U0WPT3)
  N(6)-biotinyl-L-lysyl-[protein] + hydrogencarbonate + ATP = N(6)-carboxybiotinyl-L-lysyl-[protein] + ADP + phosphate + H(+) [RHEA:13501]
  hydrogencarbonate + acetyl-CoA + ATP = malonyl-CoA + ADP + phosphate + H(+) [RHEA:11308]
